GDP-alpha-D-mannose biosynthesis in Arachis duranensis

Class: Nucleotide-sugar biosynthesis. Proteins placed by automatic annotation (unreviewed entries).

Sub-pathway: alpha-D-mannose 1-phosphate from D-fructose 6-phosphate
Step 1 of 2: mannose-6-phosphate isomerase (EC 5.3.1.8). Genes: LOC107486895 (A0A6P4D633)
  D-mannose 6-phosphate = D-fructose 6-phosphate [RHEA:12356]
Step 2 of 2: phosphomannomutase (EC 5.4.2.8). Genes: LOC107485634 (A0A6P4D3P9)
  alpha-D-mannose 1-phosphate = D-mannose 6-phosphate [RHEA:11140]

Not placed at a step:
Other members. Genes: LOC107457760 (A0A6P4AZI1), LOC107480872 (A0A6P5NI32)
